7-cyano-7-deazaguanine biosynthesis in Deinococcus cellulosilyticus NBRC 106333 = KACC 11606

Class: Purine metabolism. Proteins placed by automatic annotation (unreviewed entries).

Member: 6-carboxytetrahydropterin synthase (EC 4.1.2.50). Genes: queD (DC3_16850, A0A511MZJ7), queD (DC3_17790, A0A511MZX5)
  7,8-dihydroneopterin 3'-triphosphate + H2O = 6-carboxy-5,6,7,8-tetrahydropterin + triphosphate + acetaldehyde + 2 H(+) [RHEA:27966]
Member: 7-carboxy-7-deazaguanine synthase (EC 4.3.99.3). Genes: queE (DC3_16860, A0A511N0N9)
  6-carboxy-5,6,7,8-tetrahydropterin + H(+) = 7-carboxy-7-carbaguanine + NH4(+) [RHEA:27974]
Member: 7-cyano-7-deazaguanine synthase (EC 6.3.4.20). Genes: queC (DC3_16870, A0A511MZT0)
  7-carboxy-7-carbaguanine + NH4(+) + 2 ATP = 7-cyano-7-carbaguanine + 2 AMP + 2 diphosphate + 2 H(+) [RHEA:27982]
